Phospholipid metabolism in Crystallibacter crystallopoietes

Class: Lipid metabolism. Proteins placed by automatic annotation (unreviewed entries).

Other members. Genes: SAMN04489742_4527 (A0A1H1H2G5), SAMN04489742_4604 (A0A1H1H6W9)
